Myo-inositol biosynthesis in Aspergillus hiratsukae

Class: Polyol metabolism. Proteins placed by automatic annotation (unreviewed entries).

Sub-pathway: myo-inositol from D-glucose 6-phosphate
Step 1 of 2: inositol-3-phosphate synthase (EC 5.5.1.4). Genes: CNMCM5793_006815 (A0A8H6UK79)
  D-glucose 6-phosphate = 1D-myo-inositol 3-phosphate [RHEA:10716]
Step 2 of 2: inositol-phosphate phosphatase (EC 3.1.3.25). Genes: CNMCM5793_002721 (A0A8H6Q6N5), CNMCM5793_008636 (A0A8H6UZ73)
  a myo-inositol phosphate + H2O = myo-inositol + phosphate [RHEA:24056]
